Organism: Eucalyptus grandis
Source: MapMan bin assignment (PLAZA 5.0)

Genes assigned to this bin (1):
- LOC104437081 (death-inducer obliterator 1)

MapMan bin: RNA biosynthesis > RNA polymerase II-dependent transcription > upstream transcription pausing > regulatory protein (BDR)
Identifier: 15.3.7.1
Parent bin: RNA biosynthesis > RNA polymerase II-dependent transcription > upstream transcription pausing
